Pathway: Fatty acid degradation - Mergibacter septicus
KEGG pathway msep00071
Organism: Mergibacter septicus (Prokaryotes > Bacteria > other Gammaproteobacteria > Mergibacter)
Projected from a reference pathway through KEGG orthologs, so not all of it need apply to this organism.
Only part of this genome's gene assignments is listed here.
Class: Metabolism > Lipid metabolism

## beta-Oxidation (module M00087, partly present)
(1) Palmitoyl-CoA => trans-Hexadec-2-enoyl-CoA. Reaction R01279.
(2) trans-Hexadec-2-enoyl-CoA <=> (S)-3-Hydroxyhexadecanoyl-CoA. (S)-3-Hydroxyhexadecanoyl-CoA <=> trans-Hexadec-2-enoyl-CoA + H2O (R04738, EC 4.2.1.17). Catalysed by 3-hydroxyacyl-CoA dehydrogenase / enoyl-CoA hydratase / 3-hydroxybutyryl-CoA epimerase: CEP49_00190.
(3) (S)-3-Hydroxyhexadecanoyl-CoA <=> 3-Oxopalmitoyl-CoA. (S)-3-Hydroxyhexadecanoyl-CoA + NAD+ <=> 3-Oxopalmitoyl-CoA + NADH + H+ (R04737, EC 1.1.1.35). Catalysed by 3-hydroxyacyl-CoA dehydrogenase / enoyl-CoA hydratase / 3-hydroxybutyryl-CoA epimerase: CEP49_00190.
(4) 3-Oxopalmitoyl-CoA <=> Tetradecanoyl-CoA + Acetyl-CoA. Tetradecanoyl-CoA + Acetyl-CoA <=> CoA + 3-Oxopalmitoyl-CoA (R03991, EC 2.3.1.16). Catalysed by acetyl-CoA acyltransferase: CEP49_00185.
(5) Tetradecanoyl-CoA => trans-Tetradec-2-enoyl-CoA. Reaction R03990.
(6) trans-Tetradec-2-enoyl-CoA <=> (S)-3-Hydroxytetradecanoyl-CoA. (S)-3-Hydroxytetradecanoyl-CoA <=> trans-Tetradec-2-enoyl-CoA + H2O (R04740, EC 4.2.1.17). Catalysed by 3-hydroxyacyl-CoA dehydrogenase / enoyl-CoA hydratase / 3-hydroxybutyryl-CoA epimerase: CEP49_00190.
(7) (S)-3-Hydroxytetradecanoyl-CoA <=> 3-Oxotetradecanoyl-CoA. (S)-3-Hydroxytetradecanoyl-CoA + NAD+ <=> 3-Oxotetradecanoyl-CoA + NADH (R04739, EC 1.1.1.35). Catalysed by 3-hydroxyacyl-CoA dehydrogenase / enoyl-CoA hydratase / 3-hydroxybutyryl-CoA epimerase: CEP49_00190.
(8) 3-Oxotetradecanoyl-CoA <=> Lauroyl-CoA + Acetyl-CoA. Lauroyl-CoA + Acetyl-CoA <=> CoA + 3-Oxotetradecanoyl-CoA (R03858, EC 2.3.1.16). Catalysed by acetyl-CoA acyltransferase: CEP49_00185.
(9) Lauroyl-CoA => 2-trans-Dodecenoyl-CoA. Reaction R03857.
(10) 2-trans-Dodecenoyl-CoA <=> (S)-3-Hydroxydodecanoyl-CoA. (S)-3-Hydroxydodecanoyl-CoA <=> 2-trans-Dodecenoyl-CoA + H2O (R04170, EC 4.2.1.17). Catalysed by 3-hydroxyacyl-CoA dehydrogenase / enoyl-CoA hydratase / 3-hydroxybutyryl-CoA epimerase: CEP49_00190.
(11) (S)-3-Hydroxydodecanoyl-CoA <=> 3-Oxododecanoyl-CoA. (S)-3-Hydroxydodecanoyl-CoA + NAD+ <=> 3-Oxododecanoyl-CoA + NADH + H+ (R04741, EC 1.1.1.35). Catalysed by 3-hydroxyacyl-CoA dehydrogenase / enoyl-CoA hydratase / 3-hydroxybutyryl-CoA epimerase: CEP49_00190.
(12) 3-Oxododecanoyl-CoA <=> Decanoyl-CoA + Acetyl-CoA. Decanoyl-CoA + Acetyl-CoA <=> CoA + 3-Oxododecanoyl-CoA (R04742, EC 2.3.1.16). Catalysed by acetyl-CoA acyltransferase: CEP49_00185.
(13) Decanoyl-CoA => trans-Dec-2-enoyl-CoA. Reaction R04754.
(14) trans-Dec-2-enoyl-CoA <=> (S)-Hydroxydecanoyl-CoA. (S)-Hydroxydecanoyl-CoA <=> trans-Dec-2-enoyl-CoA + H2O (R04744, EC 4.2.1.17). Catalysed by 3-hydroxyacyl-CoA dehydrogenase / enoyl-CoA hydratase / 3-hydroxybutyryl-CoA epimerase: CEP49_00190.
(15) (S)-Hydroxydecanoyl-CoA <=> 3-Oxodecanoyl-CoA. Reaction R04743.
(16) 3-Oxodecanoyl-CoA <=> Octanoyl-CoA + Acetyl-CoA. Octanoyl-CoA + Acetyl-CoA <=> CoA + 3-Oxodecanoyl-CoA (R03778, EC 2.3.1.16). Catalysed by acetyl-CoA acyltransferase: CEP49_00185.
(17) Octanoyl-CoA => trans-Oct-2-enoyl-CoA. Reaction R03777.
(18) trans-Oct-2-enoyl-CoA <=> (S)-3-Hydroxyoctanoyl-CoA. (S)-3-Hydroxyoctanoyl-CoA <=> trans-Oct-2-enoyl-CoA + H2O (R04746, EC 4.2.1.17). Catalysed by 3-hydroxyacyl-CoA dehydrogenase / enoyl-CoA hydratase / 3-hydroxybutyryl-CoA epimerase: CEP49_00190.
(19) (S)-3-Hydroxyoctanoyl-CoA <=> 3-Oxooctanoyl-CoA. (S)-3-Hydroxyoctanoyl-CoA + NAD+ <=> 3-Oxooctanoyl-CoA + NADH + H+ (R04745, EC 1.1.1.35). Catalysed by 3-hydroxyacyl-CoA dehydrogenase / enoyl-CoA hydratase / 3-hydroxybutyryl-CoA epimerase: CEP49_00190.
(20) 3-Oxooctanoyl-CoA <=> Hexanoyl-CoA + Acetyl-CoA. Hexanoyl-CoA + Acetyl-CoA <=> CoA + 3-Oxooctanoyl-CoA (R04747, EC 2.3.1.16). Catalysed by acetyl-CoA acyltransferase: CEP49_00185.
(21) Hexanoyl-CoA => trans-Hex-2-enoyl-CoA. Reaction R04751.
(22) trans-Hex-2-enoyl-CoA <=> (S)-Hydroxyhexanoyl-CoA. (S)-Hydroxyhexanoyl-CoA <=> trans-Hex-2-enoyl-CoA + H2O (R04749, EC 4.2.1.17). Catalysed by 3-hydroxyacyl-CoA dehydrogenase / enoyl-CoA hydratase / 3-hydroxybutyryl-CoA epimerase: CEP49_00190.
(23) (S)-Hydroxyhexanoyl-CoA <=> 3-Oxohexanoyl-CoA. (S)-Hydroxyhexanoyl-CoA + NAD+ <=> 3-Oxohexanoyl-CoA + NADH + H+ (R04748, EC 1.1.1.35). Catalysed by 3-hydroxyacyl-CoA dehydrogenase / enoyl-CoA hydratase / 3-hydroxybutyryl-CoA epimerase: CEP49_00190.
(24) 3-Oxohexanoyl-CoA <=> Butanoyl-CoA + Acetyl-CoA. Acetyl-CoA + Butanoyl-CoA <=> CoA + 3-Oxohexanoyl-CoA (R01177, EC 2.3.1.16). Catalysed by acetyl-CoA acyltransferase: CEP49_00185.
(25) Butanoyl-CoA => Crotonoyl-CoA. Reaction R01175.
(26) Crotonoyl-CoA <=> (S)-3-Hydroxybutanoyl-CoA. (S)-3-Hydroxybutanoyl-CoA <=> Crotonoyl-CoA + H2O (R03026, EC 4.2.1.17). Catalysed by 3-hydroxyacyl-CoA dehydrogenase / enoyl-CoA hydratase / 3-hydroxybutyryl-CoA epimerase: CEP49_00190.
(27) (S)-3-Hydroxybutanoyl-CoA <=> Acetoacetyl-CoA. (S)-3-Hydroxybutanoyl-CoA + NAD+ <=> Acetoacetyl-CoA + NADH + H+ (R01975, EC 1.1.1.35). Catalysed by 3-hydroxyacyl-CoA dehydrogenase / enoyl-CoA hydratase / 3-hydroxybutyryl-CoA epimerase: CEP49_00190.
(28) Acetoacetyl-CoA <=> Acetyl-CoA. 2 Acetyl-CoA <=> CoA + Acetoacetyl-CoA (R00238, EC 2.3.1.16). Catalysed by acetyl-CoA acyltransferase: CEP49_00185.

## Further reactions
Hexadecanoic acid <=> Palmitoyl-CoA. ATP + Hexadecanoic acid + CoA <=> AMP + Palmitoyl-CoA + Diphosphate (R01280, EC 6.2.1.3). Catalysed by long-chain-fatty-acid---CoA ligase: CEP49_02605.
(S)-3-Hydroxybutanoyl-CoA <=> (R)-3-Hydroxybutanoyl-CoA (R03276, EC 5.1.2.3). Catalysed by 3-hydroxyacyl-CoA dehydrogenase / enoyl-CoA hydratase / 3-hydroxybutyryl-CoA epimerase: CEP49_00190.
Primary alcohol <=> Aldehyde. Primary alcohol + NAD+ <=> Aldehyde + NADH + H+ (R00623, EC 1.1.1.1). Catalysed by acetaldehyde dehydrogenase / alcohol dehydrogenase: CEP49_05800.

## Modules complete in this genome
beta-Oxidation, acyl-CoA synthesis (M00086)
